One subsystem of AGORA2 Lactobacillus salivarius HO66 ATCC 11741, a genome-scale metabolic model of Lactobacillus salivarius HO66 ATCC 11741, version 2.01: 4 reactions and 4 genes.
Reactions are grouped by the subsystem they have in other AGORA2 strains.

1. Adenine Phosphoribosyltransferase, EC 2.4.2.7, 2.4.2.8
   Adenine + 5-Phospho-alpha-D-ribose 1-diphosphate => AMP + Diphosphate  (cytoplasm)
   Genes: 525364.3.peg.1041
   Rhea 16612; KEGG R00190; MetaNetX MNXR95482

2. Guanine Phosphoribosyltransferase, EC 2.4.2.22, 2.4.2.7, 2.4.2.8
   Guanine + 5-Phospho-alpha-D-ribose 1-diphosphate => GMP + Diphosphate  (cytoplasm)
   Genes: 525364.3.peg.1673
   Rhea 25427; KEGG R01229; MetaNetX MNXR100409

3. Hypoxanthine Phosphoribosyltransferase (Hypoxanthine), EC 2.4.2.8
   Hypoxanthine + 5-Phospho-alpha-D-ribose 1-diphosphate => IMP + Diphosphate  (cytoplasm)
   Genes: 525364.3.peg.1673
   Rhea 17976; KEGG R01132; MetaNetX MNXR100752

4. uracil phosphoribosyltransferase, EC 2.4.2.9
   5-Phospho-alpha-D-ribose 1-diphosphate + uracil => Diphosphate + UMP  (cytoplasm)
   Genes: (525364.3.peg.631 and 525364.3.peg.791) or 525364.3.peg.791
   KEGG R00966; MetaNetX MNXR105142

Subsystem: Nucleotide salvage pathway